EMBL GEMs Acholeplasma hippikon ATCC 29725: Cell Envelope Biosynthesis
Organism: Acholeplasma hippikon ATCC 29725
85 reactions and 15 genes.
The model file names no subsystems; reactions are grouped by the subsystem or pathway that their identifiers have in BiGG, VMH, KEGG or MetaCyc, so a group may be only a fragment of its pathway.

reaction | equation | compartment | EC | gene rule | PMID
3OAR40: 3-oxoacyl-[acyl-carrier-protein] reductase (n-C4:0) | Acetoacetyl-ACP + H+ + NADPH <=> (3R)-3-Hydroxyacyl-[acyl-carrier protein] + NADP+ | cytosol | 1.1.1.100 | WP_035369029.1 | -
3HAD40: 3-hydroxyacyl-[acyl-carrier-protein] dehydratase (n-C4:0) | (3R)-3-Hydroxyacyl-[acyl-carrier protein] => But-2-enoyl-[acyl-carrier protein] + H2O | cytosol | 4.2.1.58 | WP_035369032.1 | -
EAR40x: Enoyl-[acyl-carrier-protein] reductase (NADH) (n-C4:0) | But-2-enoyl-[acyl-carrier protein] + H+ + NADH => Butyryl-ACP (n-C4:0ACP) + NAD+ | cytosol | 2.3.1.- | WP_035369027.1 | -
3OAS60: 3-oxoacyl-[acyl-carrier-protein] synthase (n-C6:0) | Butyryl-ACP (n-C4:0ACP) + H+ + Malonyl-[acyl-carrier protein] => 3-Oxohexanoyl-[acyl-carrier protein] + Acyl carrier protein + CO2 | cytosol | 2.3.1.86 | WP_035369026.1 or WP_035369031.1 | -
3OAR60: 3-oxoacyl-[acyl-carrier-protein] reductase (n-C6:0) | 3-Oxohexanoyl-[acyl-carrier protein] + H+ + NADPH <=> (R)-3-Hydroxyhexanoyl-[acyl-carrier protein] + NADP+ | cytosol | 2.3.1.86 | WP_035369029.1 | -
3HAD60: 3-hydroxyacyl-[acyl-carrier-protein] dehydratase (n-C6:0) | (R)-3-Hydroxyhexanoyl-[acyl-carrier protein] => H2O + Trans-Hex-2-enoyl-[acyl-carrier protein] | cytosol | 4.2.1.59 | WP_035369032.1 | -
EAR60x: Enoyl-[acyl-carrier-protein] reductase (NADH) (n-C6:0) | H+ + NADH + Trans-Hex-2-enoyl-[acyl-carrier protein] => Hexanoyl-ACP (n-C6:0ACP) + NAD+ | cytosol | 2.3.1.- | WP_035369027.1 | -
3OAS80: 3-oxoacyl-[acyl-carrier-protein] synthase (n-C8:0) | H+ + Hexanoyl-ACP (n-C6:0ACP) + Malonyl-[acyl-carrier protein] => 3-Oxooctanoyl-[acyl-carrier protein] + Acyl carrier protein + CO2 | cytosol | 2.3.1.86 | WP_035369026.1 or WP_035369031.1 | -
3OAR80: 3-oxoacyl-[acyl-carrier-protein] reductase (n-C8:0) | 3-Oxooctanoyl-[acyl-carrier protein] + H+ + NADPH <=> (R)-3-Hydroxyoctanoyl-[acyl-carrier protein] + NADP+ | cytosol | 2.3.1.86 | WP_035369029.1 | -
3HAD80: 3-hydroxyacyl-[acyl-carrier-protein] dehydratase (n-C8:0) | (R)-3-Hydroxyoctanoyl-[acyl-carrier protein] => H2O + Trans-Oct-2-enoyl-[acyl-carrier protein] | cytosol | 4.2.1.59 | WP_035369032.1 | -
EAR80x: Enoyl-[acyl-carrier-protein] reductase (NADH) (n-C8:0) | H+ + NADH + Trans-Oct-2-enoyl-[acyl-carrier protein] => NAD+ + Octanoyl-ACP (n-C8:0ACP) | cytosol | 2.3.1.- | WP_035369027.1 | -
3OAS100: 3-oxoacyl-[acyl-carrier-protein] synthase (n-C10:0) | H+ + Malonyl-[acyl-carrier protein] + Octanoyl-ACP (n-C8:0ACP) => 3-Oxodecanoyl-[acyl-carrier protein] + Acyl carrier protein + CO2 | cytosol | 2.3.1.86 | WP_035369026.1 or WP_035369031.1 | -
3OAR100: 3-oxoacyl-[acyl-carrier-protein] reductase (n-C10:0) | 3-Oxodecanoyl-[acyl-carrier protein] + H+ + NADPH <=> (R)-3-Hydroxydecanoyl-[acyl-carrier protein] + NADP+ | cytosol | 2.3.1.86 | WP_035369029.1 | -
3HAD100: 3-hydroxyacyl-[acyl-carrier-protein] dehydratase (n-C10:0) | (R)-3-Hydroxydecanoyl-[acyl-carrier protein] => H2O + Trans-Dec-2-enoyl-[acyl-carrier protein] | cytosol | 4.2.1.59 | WP_035369032.1 | -
EAR100x: Enoyl-[acyl-carrier-protein] reductase (NADH) (n-C10:0) | H+ + NADH + Trans-Dec-2-enoyl-[acyl-carrier protein] => Decanoyl-ACP (n-C10:0ACP) + NAD+ | cytosol | 2.3.1.- | WP_035369027.1 | -
3OAS120: 3-oxoacyl-[acyl-carrier-protein] synthase (n-C12:0) | Decanoyl-ACP (n-C10:0ACP) + H+ + Malonyl-[acyl-carrier protein] => 3-Oxododecanoyl-[acyl-carrier protein] + Acyl carrier protein + CO2 | cytosol | 2.3.1.86 | WP_035369026.1 or WP_035369031.1 | -
3OAR120: 3-oxoacyl-[acyl-carrier-protein] reductase (n-C12:0) | 3-Oxododecanoyl-[acyl-carrier protein] + H+ + NADPH <=> (R)-3-Hydroxydodecanoyl-[acyl-carrier protein] + NADP+ | cytosol | 2.3.1.86 | WP_035369029.1 | -
3HAD120: 3-hydroxyacyl-[acyl-carrier-protein] dehydratase (n-C12:0) | (R)-3-Hydroxydodecanoyl-[acyl-carrier protein] => H2O + Trans-Dodec-2-enoyl-[acyl-carrier protein] | cytosol | 4.2.1.59 | WP_035369032.1 | -
EAR120x: Enoyl-[acyl-carrier-protein] reductase (NADH) (n-C12:0) | H+ + NADH + Trans-Dodec-2-enoyl-[acyl-carrier protein] => Dodecanoyl-ACP (n-C12:0ACP) + NAD+ | cytosol | 2.3.1.- | WP_035369027.1 | -
3OAS140: 3-oxoacyl-[acyl-carrier-protein] synthase (n-C14:0) | Dodecanoyl-ACP (n-C12:0ACP) + H+ + Malonyl-[acyl-carrier protein] => 3-Oxotetradecanoyl-[acyl-carrier protein] + Acyl carrier protein + CO2 | cytosol | 2.3.1.86 | WP_035369026.1 or WP_035369031.1 | -
3OAR140: 3-oxoacyl-[acyl-carrier-protein] reductase (n-C14:0) | 3-Oxotetradecanoyl-[acyl-carrier protein] + H+ + NADPH <=> (R)-3-Hydroxytetradecanoyl-[acyl-carrier protein] + NADP+ | cytosol | 2.3.1.86 | WP_035369029.1 | -
3HAD140: 3-hydroxyacyl-[acyl-carrier-protein] dehydratase (n-C14:0) | (R)-3-Hydroxytetradecanoyl-[acyl-carrier protein] => H2O + Trans-Tetradec-2-enoyl-[acyl-carrier protein] | cytosol | 4.2.1.59 | WP_035369032.1 | -
EAR140x: Enoyl-[acyl-carrier-protein] reductase (NADH) (n-C14:0) | H+ + NADH + Trans-Tetradec-2-enoyl-[acyl-carrier protein] => Myristoyl-ACP (n-C14:0ACP) + NAD+ | cytosol | 2.3.1.- | WP_035369027.1 | -
3OAS160: 3-oxoacyl-[acyl-carrier-protein] synthase (n-C16:0) | H+ + Malonyl-[acyl-carrier protein] + Myristoyl-ACP (n-C14:0ACP) => 3-Oxohexadecanoyl-[acyl-carrier protein] + Acyl carrier protein + CO2 | cytosol | 2.3.1.86 | WP_035369026.1 or WP_035369031.1 | -
3OAR160: 3-oxoacyl-[acyl-carrier-protein] reductase (n-C16:0) | 3-Oxohexadecanoyl-[acyl-carrier protein] + H+ + NADPH <=> R-3-hydroxypalmitoyl-[acyl-carrier protein] + NADP+ | cytosol | 2.3.1.86 | WP_035369029.1 | -
3HAD160: 3-hydroxyacyl-[acyl-carrier-protein] dehydratase (n-C16:0) | R-3-hydroxypalmitoyl-[acyl-carrier protein] => H2O + Trans-Hexadec-2-enoyl-[acyl-carrier protein] | cytosol | 4.2.1.59 | WP_035369032.1 | -
EAR160x: Enoyl-[acyl-carrier-protein] reductase (NADH) (n-C16:0) | H+ + NADH + Trans-Hexadec-2-enoyl-[acyl-carrier protein] => NAD+ + Palmitoyl-ACP (n-C16:0ACP) | cytosol | 1.3.1.9 | WP_035369027.1 | -
3OAS180: 3-oxoacyl-[acyl-carrier-protein] synthase (n-C18:0) | H+ + Malonyl-[acyl-carrier protein] + Palmitoyl-ACP (n-C16:0ACP) => 3-Oxooctadecanoyl-[acyl-carrier protein] + Acyl carrier protein + CO2 | cytosol | 2.3.1.41 | WP_035369026.1 or WP_035369031.1 | -
3OAR180: 3-oxoacyl-[acyl-carrier-protein] reductase (n-C18:0) | 3-Oxooctadecanoyl-[acyl-carrier protein] + H+ + NADPH <=> (R)-3-Hydroxyoctadecanoyl-[acyl-carrier protein] + NADP+ | cytosol | 1.1.1.100 | WP_035369029.1 | -
3HAD180: 3-hydroxyacyl-[acyl-carrier-protein] dehydratase (n-C18:0) | (R)-3-Hydroxyoctadecanoyl-[acyl-carrier protein] => H2O + Trans-octadec-2-enoyl-[acyl-carrier protein] | cytosol | 4.2.1.61 | WP_035369032.1 | -
EAR180x: Enoyl-[acyl-carrier-protein] reductase (NADH) (n-C18:0) | H+ + NADH + Trans-octadec-2-enoyl-[acyl-carrier protein] => NAD+ + Octadecanoyl-ACP (n-C18:0ACP) | cytosol | 1.3.1.9 | WP_035369027.1 | -
AACPS1: Acyl-[acyl-carrier-protein] synthetase (n-C14:0) | Acyl carrier protein + ATP + Tetradecanoate (n-C14:0) => AMP + Myristoyl-ACP (n-C14:0ACP) + Diphosphate | cytosol | 6.2.1.20 | - | -
AACPS2: Acyl-[acyl-carrier-protein] synthetase  (n-C14:1) | Acyl carrier protein + ATP + Tetradecenoate (n-C14:1) => AMP + Diphosphate + Cis-tetradec-7-enoyl-[acyl-carrier protein] (n-C14:1) | cytosol | 6.2.1.20 | - | -
3OAS161: 3-oxoacyl-[acyl-carrier-protein] synthase (n-C16:1) | H+ + Malonyl-[acyl-carrier protein] + Cis-tetradec-7-enoyl-[acyl-carrier protein] (n-C14:1) => 3-oxo-cis-palm-9-eoyl-[acyl-carrier protein] + Acyl carrier protein + CO2 | cytosol | 2.3.1.41 | WP_035369026.1 or WP_035369031.1 | -
3OAR161: 3-oxoacyl-[acyl-carrier-protein] reductase (n-C16:1) | 3-oxo-cis-palm-9-eoyl-[acyl-carrier protein] + H+ + NADPH => (R)-3-hydroxy-cis-palm-9-eoyl-[acyl-carrier protein] + NADP+ | cytosol | 1.1.1.100 | WP_035369029.1 | -
3HAD161: 3-hydroxyacyl-[acyl-carrier-protein] dehydratase (n-C16:1) | (R)-3-hydroxy-cis-palm-9-eoyl-[acyl-carrier protein] => H2O + Trans-3-cis-9-palmitoleoyl-[acyl-carrier protein] | cytosol | 4.2.1.61 | WP_035369032.1 | -
EAR161x: Enoyl-[acyl-carrier-protein] reductase (NADH) (n-C16:1) | H+ + NADH + Trans-3-cis-9-palmitoleoyl-[acyl-carrier protein] => Cis-hexadec-9-enoyl-[acyl-carrier protein] (n-C16:1) + NAD+ | cytosol | 1.3.1.9 | WP_035369027.1 | -
3OAS181: 3-oxoacyl-[acyl-carrier-protein] synthase (n-C18:1) | H+ + Cis-hexadec-9-enoyl-[acyl-carrier protein] (n-C16:1) + Malonyl-[acyl-carrier protein] => 3-oxo-cis-vacc-11-enoyl-[acyl-carrier protein] + Acyl carrier protein + CO2 | cytosol | 2.3.1.179 | WP_035369026.1 or WP_035369031.1 | -
3OAR181: 3-oxoacyl-[acyl-carrier-protein] reductase (n-C18:1) | 3-oxo-cis-vacc-11-enoyl-[acyl-carrier protein] + H+ + NADPH => (R)-3-hydroxy-cis-vacc-11-enoyl-[acyl-carrier protein] + NADP+ | cytosol | 1.1.1.100 | WP_035369029.1 | -
3HAD181: 3-hydroxyacyl-[acyl-carrier-protein] dehydratase (n-C18:1) | (R)-3-hydroxy-cis-vacc-11-enoyl-[acyl-carrier protein] => H2O + Trans-3-cis-11-vacceoyl-[acyl-carrier protein] | cytosol | 4.2.1.61 | WP_035369032.1 | -
EAR181x: Enoyl-[acyl-carrier-protein] reductase (NADH) (n-C18:1) | H+ + NADH + Trans-3-cis-11-vacceoyl-[acyl-carrier protein] => NAD+ + Cis-octadec-11-enoyl-[acyl-carrier protein] (n-C18:1) | cytosol | 1.3.1.9 | WP_035369027.1 | -
AACPS3: Acyl-[acyl-carrier-protein] synthetase  (n-C16:0) | Acyl carrier protein + ATP + Hexadecanoate (n-C16:0) => AMP + Palmitoyl-ACP (n-C16:0ACP) + Diphosphate | cytosol | 6.2.1.20 | - | -
AACPS4: Acyl-[acyl-carrier-protein] synthetase  (n-C16:1) | Acyl carrier protein + ATP + Hexadecenoate (n-C16:1) => AMP + Cis-hexadec-9-enoyl-[acyl-carrier protein] (n-C16:1) + Diphosphate | cytosol | - | - | -
AACPS5: Acyl-[acyl-carrier-protein] synthetase  (n-C18:1) | Acyl carrier protein + ATP + Octadecenoate (n-C18:1) => AMP + Cis-octadec-11-enoyl-[acyl-carrier protein] (n-C18:1) + Diphosphate | cytosol | - | - | -
AACPS6: Acyl-[acyl-carrier-protein] synthetase  (n-C18:0) | Acyl carrier protein + ATP + Octadecanoate (n-C18:0) => AMP + Octadecanoyl-ACP (n-C18:0ACP) + Diphosphate | cytosol | 6.2.1.20 | - | -
AACPS7: Acyl-[acyl-carrier-protein] synthetase  (n-C12:0) | Acyl carrier protein + ATP + Dodecanoate (n-C12:0) => AMP + Dodecanoyl-ACP (n-C12:0ACP) + Diphosphate | cytosol | 6.2.1. | - | -
T2DECAI: Trans-2-decenoyl-ACP isomerase | Trans-Dec-2-enoyl-[acyl-carrier protein] <=> Cis-dec-3-enoyl-[acyl-carrier protein] (n-C10:1) | cytosol | - | - | -
3OAS121: 3-oxoacyl-[acyl-carrier-protein] synthase (n-C12:1) | Cis-dec-3-enoyl-[acyl-carrier protein] (n-C10:1) + H+ + Malonyl-[acyl-carrier protein] => 3-oxo-cis-dodec-5-enoyl-[acyl-carrier protein] + Acyl carrier protein + CO2 | cytosol | 2.3.1.41 | WP_035369026.1 or WP_035369031.1 | -
3OAR121: 3-oxoacyl-[acyl-carrier-protein] reductase (n-C12:1) | 3-oxo-cis-dodec-5-enoyl-[acyl-carrier protein] + H+ + NADPH => (R)-3-hydroxy-cis-dodec-5-enoyl-[acyl-carrier protein] + NADP+ | cytosol | 1.1.1.100 | WP_035369029.1 | -
3HAD121: 3-hydroxyacyl-[acyl-carrier-protein] dehydratase (n-C12:1) | (R)-3-hydroxy-cis-dodec-5-enoyl-[acyl-carrier protein] => H2O + Trans-3-cis-5-dodecenoyl-[acyl-carrier protein] | cytosol | 4.2.1.61 | WP_035369032.1 | -
EAR121x: Enoyl-[acyl-carrier-protein] reductase (NADH) (n-C12:1) | H+ + NADH + Trans-3-cis-5-dodecenoyl-[acyl-carrier protein] => Cis-dodec-5-enoyl-[acyl-carrier protein] (n-C12:1) + NAD+ | cytosol | 1.3.1.9 | WP_035369027.1 | -
3OAS141: 3-oxoacyl-[acyl-carrier-protein] synthase (n-C14:1) | Cis-dodec-5-enoyl-[acyl-carrier protein] (n-C12:1) + H+ + Malonyl-[acyl-carrier protein] => 3-oxo-cis-myristol-7-eoyl-[acyl-carrier protein] + Acyl carrier protein + CO2 | cytosol | 2.3.1.41 | WP_035369026.1 or WP_035369031.1 | -
3OAR141: 3-oxoacyl-[acyl-carrier-protein] reductase (n-C14:1) | 3-oxo-cis-myristol-7-eoyl-[acyl-carrier protein] + H+ + NADPH => (R)-3-hydroxy-cis-myristol-7-eoyl-[acyl-carrier protein] + NADP+ | cytosol | 1.1.1.100 | WP_035369029.1 | -
3HAD141: 3-hydroxyacyl-[acyl-carrier-protein] dehydratase (n-C14:1) | (R)-3-hydroxy-cis-myristol-7-eoyl-[acyl-carrier protein] => H2O + Trans-3-cis-7-myristoleoyl-[acyl-carrier protein] | cytosol | 4.2.1.61 | WP_035369032.1 | -
EAR141x: Enoyl-[acyl-carrier-protein] reductase (NADH) (n-C14:1) | H+ + NADH + Trans-3-cis-7-myristoleoyl-[acyl-carrier protein] => NAD+ + Cis-tetradec-7-enoyl-[acyl-carrier protein] (n-C14:1) | cytosol | 1.3.1.9 | WP_035369027.1 | -
ALAALAr: D-alanine-D-alanine ligase (reversible) | 2 D-Alanine + ATP <=> ADP + D-Alanyl-D-alanine + H+ + Phosphate | cytosol | 6.3.2.4 | - | -
ETHAAL: Ethanolamine ammonia-lyase | Ethanolamine => Acetaldehyde + Ammonium | cytosol | 4.3.1.7 | - | -
FACOAE140: Fatty-acid-CoA thioesterase (tetradecanoate) | H2O + Tetradecanoyl-CoA (n-C14:0CoA) => CoA + H+ + Tetradecanoate (n-C14:0) | cytosol | 3.1.2.2 | - | -
FACOAL141t2pp: Fatty-acid-CoA ligase (tetradecenoate transport via vectoral Co-A coupling) | ATP [cytosol] + CoA [cytosol] + H+ [periplasm] + Tetradecenoate (n-C14:1) [periplasm] => AMP [cytosol] + H+ [cytosol] + Diphosphate [cytosol] + Tetradecenoyl-CoA (n-C14:1CoA) [cytosol] | several | - | - | -
FACOAE141: Fatty-acid-CoA thioesterase (tetradecenoate) | H2O + Tetradecenoyl-CoA (n-C14:1CoA) => CoA + H+ + Tetradecenoate (n-C14:1) | cytosol | - | - | -
FACOAL161t2pp: Fatty-acid-CoA ligase (hexadecenoate transport via vectoral Co-A coupling) | ATP [cytosol] + CoA [cytosol] + H+ [periplasm] + Hexadecenoate (n-C16:1) [periplasm] => AMP [cytosol] + H+ [cytosol] + Hexadecenoyl-CoA (n-C16:1CoA) [cytosol] + Diphosphate [cytosol] | several | - | - | -
FACOAE161: Fatty-acid-CoA thioesterase (hexadecenoate) | H2O + Hexadecenoyl-CoA (n-C16:1CoA) => CoA + H+ + Hexadecenoate (n-C16:1) | cytosol | - | - | -
FACOAL180t2pp: Fatty-acid-CoA ligase (octadecanoate transport via vectoral Co-A coupling) | ATP [cytosol] + CoA [cytosol] + H+ [periplasm] + Octadecanoate (n-C18:0) [periplasm] => AMP [cytosol] + H+ [cytosol] + Diphosphate [cytosol] + Stearoyl-CoA (n-C18:0CoA) [cytosol] | several | - | - | -
FACOAL181t2pp: Fatty-acid-CoA ligase (octadecenoate transport via vectoral Co-A coupling) | ATP [cytosol] + CoA [cytosol] + H+ [periplasm] + Octadecenoate (n-C18:1) [periplasm] => AMP [cytosol] + H+ [cytosol] + Octadecenoyl-CoA (n-C18:1CoA) [cytosol] + Diphosphate [cytosol] | several | - | - | -
G1PACT: Glucosamine-1-phosphate N-acetyltransferase | Acetyl-CoA + D-Glucosamine 1-phosphate => N-Acetyl-D-glucosamine 1-phosphate + CoA + H+ | cytosol | 2.3.1.157 | WP_035368749.1 | -
UAGDP: UDP-N-acetylglucosamine diphosphorylase | N-Acetyl-D-glucosamine 1-phosphate + H+ + UTP => Diphosphate + UDP-N-acetyl-D-glucosamine | cytosol | 2.7.7.23 | WP_035368749.1 | -
G1PCTYT: Alpha-D-glucose cytidylyltransferase | CTP + D-Glucose 1-phosphate + H+ <=> Diphosphate + CDP-glucose | cytosol | 2.7.7.33 | - | -
CDPGLC46DH: CDP glucose 4 6 dehydratase | CDP-glucose => H2O + CDP-4-dehydro-6-deoxy-D-glucose | cytosol | 4.2.1.45 | - | -
CDP4D6DGLCRx: CDP 4 dehydro 6 deoxyglucose reductase | H+ + NADH + CDP-4-dehydro-6-deoxy-D-glucose => H2O + NAD+ + CDP-4-dehydro-3-6-dideoxy-D-glucose | cytosol | - | - | -
CDPABEQS: CDP abequose synthase | H+ + NADH + CDP-4-dehydro-3-6-dideoxy-D-glucose => NAD+ + CDP-abequose | cytosol | - | - | -
UDCPAT: Abequosyl transferase | CDP-abequose + Undecaprenyl diphosphate galactose-rhamnose-mannose => CDP + H+ + Undecaprenyl diphosphate galactose-rhamnose-mannose-abequose | cytosol | - | - | -
OACT: O-antigen Acetyl-Transferase | Acetyl-CoA + Undecaprenyl diphosphate galactose-rhamnose-mannose-abequose => CoA + Undecaprenyl diphosphate galactose-rhamnose-mannose-abequose-acetyl | cytosol | - | - | -
G1PTT: Glucose-1-phosphate thymidylyltransferase | DTTP + D-Glucose 1-phosphate + H+ => DTDPglucose + Diphosphate | cytosol | 2.7.7.24 | WP_035368766.1 | -
TDPGDH: DTDPglucose 4,6-dehydratase | DTDPglucose => DTDP-4-dehydro-6-deoxy-D-glucose + H2O | cytosol | 4.2.1.46 | WP_035368768.1 or WP_035369361.1 | -
TDPDRE: DTDP-4-dehydrorhamnose 3,5-epimerase | DTDP-4-dehydro-6-deoxy-D-glucose => DTDP-4-dehydro-6-deoxy-L-mannose | cytosol | 5.1.3.13 | WP_035368767.1 | -
TDPDRR: DTDP-4-dehydrorhamnose reductase | DTDP-4-dehydro-6-deoxy-L-mannose + H+ + NADPH => DTDP-L-rhamnose + NADP+ | cytosol | 1.1.1.133 | WP_035368769.1 | -
UDCPRT: Rhamnosyl transferase | DTDP-L-rhamnose + Undecaprenyl diphosphate galactose => DTDP + H+ + Undecaprenyl diphosphate galactose-rhamnose | cytosol | - | - | -
UDCPMT: Mannosyl transferase | GDP-D-mannose + Undecaprenyl diphosphate galactose-rhamnose => GDP + H+ + Undecaprenyl diphosphate galactose-rhamnose-mannose | cytosol | - | - | -
GALUi: UTP-glucose-1-phosphate uridylyltransferase (irreversible) | D-Glucose 1-phosphate + H+ + UTP => Diphosphate + UDPglucose | cytosol | 2.7.7.9 | WP_035369372.1 | -
UDPGD: UDPglucose 6-dehydrogenase | H2O + 2 NAD+ + UDPglucose => 3 H+ + 2 NADH + UDP-D-glucuronate | cytosol | 1.1.1.22 | WP_084145120.1 | -
MAN1PT2: Mannose-1-phosphate guanylyltransferase (GDP) | GDP + H+ + D-Mannose 1-phosphate => GDP-D-mannose + Phosphate | cytosol | 2.7.7.22 | - | -
PGAMT: Phosphoglucosamine mutase | D-Glucosamine 1-phosphate <=> D-Glucosamine 6-phosphate | cytosol | 5.4.2.10 | WP_051658973.1 | -
UAAGMDt: PBP substrate translocator | Undecaprenyl-diphospho-N-acetylmuramoyl-(N-acetylglucosamine)-L-ala-D-glu-meso-2,6-diaminopimeloyl-D-ala-D-ala [cytosol] <=> Undecaprenyl-diphospho-N-acetylmuramoyl-(N-acetylglucosamine)-L-ala-D-glu-meso-2,6-diaminopimeloyl-D-ala-D-ala [extracellular space] | several | - | - | -
UDCPDP: Undecaprenyl-diphosphatase | H2O + Undecaprenyl diphosphate => H+ + Phosphate + Undecaprenyl phosphate | cytosol | - | WP_035369232.1 | -
UDCPGT: Undecaprenol-phosphate galactosephosphotransferase | 2 H+ + Undecaprenyl phosphate + UDPgalactose => UMP + Undecaprenyl diphosphate galactose | cytosol | - | - | -